Urea degradation in Pseudocercospora fuligena

Class: Nitrogen metabolism. Proteins placed by automatic annotation (unreviewed entries).

Sub-pathway: CO(2) and NH(3) from urea (urease route)
Step 1 of 1: urease (EC 3.5.1.5). Genes: HII31_07579 (A0A8H6RGE1)
  urea + 2 H2O + H(+) = hydrogencarbonate + 2 NH4(+) [RHEA:20557]
